# Cell cycle organisation > organellar DNA replication > genome stability maintenance > recombinase (RecA)

Organism: Setaria italica
Source: MapMan bin assignment (PLAZA 5.0)

Genes assigned to this bin (5):
- Seita.5G416700
- Seita.3G153300
- Seita.5G449000
- Seita.8G108200
- Seita.9G159800

Identifier: 13.5.8.1
Parent bin: Cell cycle organisation > organellar DNA replication > genome stability maintenance
